Organism: Echinicola soli. Proteins placed by automatic annotation (unreviewed entries).

Sub-pathway: (S)-tetrahydrodipicolinate from L-aspartate
Step 1 of 4: aspartate kinase (EC 2.7.2.4). Genes: FKX85_04295 (A0A514CEX4), FKX85_08910 (A0A514CH47)
  L-aspartate + ATP = 4-phospho-L-aspartate + ADP [RHEA:23776]
Step 1 of 4: aspartate kinase (EC 2.7.2.4); homoserine dehydrogenase (EC 1.1.1.3). Genes: thrA (FKX85_09520, A0A514CHF9)
  L-aspartate + ATP = 4-phospho-L-aspartate + ADP [RHEA:23776]
  L-homoserine + NADP(+) = L-aspartate 4-semialdehyde + NADPH + H(+) [RHEA:15761]
  L-homoserine + NAD(+) = L-aspartate 4-semialdehyde + NADH + H(+) [RHEA:15757]
Step 2 of 4: aspartate-semialdehyde dehydrogenase (EC 1.2.1.11). Genes: asd (FKX85_03205, A0A514CE57)
  L-aspartate 4-semialdehyde + phosphate + NADP(+) = 4-phospho-L-aspartate + NADPH + H(+) [RHEA:24284]
Step 3 of 4: 4-hydroxy-tetrahydrodipicolinate synthase (EC 4.3.3.7). Genes: dapA (FKX85_18585, A0A514CM88)
  L-aspartate 4-semialdehyde + pyruvate = (2S,4S)-4-hydroxy-2,3,4,5-tetrahydrodipicolinate + H2O + H(+) [RHEA:34171]

Sub-pathway: DL-2,6-diaminopimelate from LL-2,6-diaminopimelate
Step 1 of 1: diaminopimelate epimerase (EC 5.1.1.7). Genes: dapF (FKX85_06830, A0A514CG14)
  (2S,6S)-2,6-diaminopimelate = meso-2,6-diaminopimelate [RHEA:15393]

Sub-pathway: L-lysine from DL-2,6-diaminopimelate
Step 1 of 1: diaminopimelate decarboxylase (EC 4.1.1.20). Genes: lysA (FKX85_03915, A0A514CEH6)
  meso-2,6-diaminopimelate + H(+) = L-lysine + CO2 [RHEA:15101]

Pathway: L-lysine biosynthesis via DAP pathway (amino-acid biosynthesis) in Echinicola soli.
